Polyprenyl Metabolism in Brachybacterium phenoliresistens W13A50
Subsystem of EMBL GEMs Brachybacterium phenoliresistens W13A50, a genome-scale metabolic model of Brachybacterium phenoliresistens W13A50. It holds 4 reactions and 1 gene.
The model file names no subsystems; reactions are grouped by the subsystem or pathway that their identifiers have in BiGG, VMH, KEGG or MetaCyc, so a group may be only a fragment of its pathway.

1. DCPDPS
   Farnesyl diphosphate + 7 Isopentenyl diphosphate => 7 Diphosphate + (E,E,E,E,E,E,E,Z,Z) Decaprenyl diphosphate  (cytosol)

2. UDPDPS2
   Isopentenyl diphosphate + (E,E,E,E,E,E,E,Z,Z) Decaprenyl diphosphate => Diphosphate + Undecaprenyl diphosphate  (cytosol)
   Genes: WP_038370111.1

3. Decaprenyl synthase (DPPS), EC 2.5.1.91
   Farnesyl diphosphate + 7 Isopentenyl diphosphate => 7 Diphosphate + All trans Decaprenyl diphosphate  (cytosol)

4. Undecaprenyl-diphosphate synthase (UDPDPS)
   Isopentenyl diphosphate + All trans Decaprenyl diphosphate => Diphosphate + Undecaprenyl diphosphate  (cytosol)
   Genes: WP_038370111.1